5-HT1A
Organism: Drosophila melanogaster
Protein name: 5-hydroxytryptamine receptor 2A

Ligands in cell-cell communication lists:
Trhn: listed by FlyPhoneDB2; other; moderate rank; prediction